L-arabinose degradation via L-ribulose in Flavobacterium alvei

Class: Carbohydrate degradation. Proteins placed by automatic annotation (unreviewed entries).

Sub-pathway: D-xylulose 5-phosphate from L-arabinose (bacterial route)
Step 1 of 3: L-arabinose isomerase (EC 5.3.1.4). Genes: araA (C3L50_02140, A0A2S5AGR4)
  beta-L-arabinopyranose = L-ribulose [RHEA:14821]
Step 2 of 3: ribulokinase (EC 2.7.1.16). Genes: C3L50_02150 (A0A2S5AGC2)
  L-ribulose + ATP = L-ribulose 5-phosphate + ADP + H(+) [RHEA:22072]
